GMP biosynthesis in Pyramidobacter porci

Class: Purine metabolism. Proteins placed by automatic annotation (unreviewed entries).

Sub-pathway: GMP from XMP (L-Gln route)
Step 1 of 1: GMP synthase (glutamine-hydrolyzing) (EC 6.3.5.2). Genes: guaA (FYJ74_05260, A0A6L5YD19)
  XMP + L-glutamine + ATP + H2O = GMP + L-glutamate + AMP + diphosphate + 2 H(+) [RHEA:11680]
